Pyridoxal 5'-phosphate salvage in Sphingopyxis terrae subsp. ummariensis

Class: Cofactor metabolism. Proteins placed by automatic annotation (unreviewed entries).

Sub-pathway: pyridoxal 5'-phosphate from pyridoxine 5'-phosphate
Step 1 of 1: pyridoxal 5'-phosphate synthase (EC 1.4.3.5). Genes: pdxH (SAMN06295984_0705, A0A1Y6EIE1)
  pyridoxine 5'-phosphate + O2 = pyridoxal 5'-phosphate + H2O2 [RHEA:15149]
  pyridoxamine 5'-phosphate + O2 + H2O = pyridoxal 5'-phosphate + H2O2 + NH4(+) [RHEA:15817]
